Regulon: Brast01G138700 targets
Species: Brachypodium stacei
Database: PlantRegMap
Method: promoter scan with the factor's binding motif, no further support

Genes with the motif in their promoter (881):
Brast02G358700, Brast04G273900, Brast02G014800, Brast03G114300, Brast01G393800, Brast06G118500, Brast07G091800, Brast01G260800, Brast08G158200, Brast04G037000, Brast08G171100, Brast10G000600, Brast09G251200, Brast10G146000, Brast02G045500, Brast09G141700, Brast06G062000, Brast02G126200, Brast03G236200, Brast02G169100, Brast02G108800, Brast04G112500, Brast05G097400, Brast10G136900, Brast02G068500,
Brast06G125400, Brast02G368000, Brast04G312200, Brast07G040800, Brast08G129300, Brast08G227900, Brast06G053800, Brast08G177300, Brast01G175700, Brast07G208000, Brast09G190200, Brast10G002800, Brast01G161100, Brast08G068900, Brast07G016300, Brast03G126800, Brast02G357300, Brast03G065100, Brast08G204200, Brast05G041900, Brast09G035400, Brast04G266200, Brast09G031700, Brast04G302000, Brast01G372300,
Brast08G019200, Brast06G090000, Brast04G010100, Brast04G031200, Brast05G041300, Brast07G165300, Brast08G137000, Brast10G156500, Brast10G198600, Brast09G060800, Brast01G320700, Brast08G156300, Brast01G051100, Brast03G185800, Brast10G184400, Brast06G190700, Brast08G186200, Brast01G074700, Brast04G250000, Brast03G139900, Brast05G132700, Brast06G139600, Brast02G284000, Brast09G084000, Brast08G188300,
Brast01G248600, Brast06G173400, Brast05G131700, Brast02G138600, Brast02G369700, Brast09G253000, Brast03G283000, Brast01G291600, Brast10G166000, Brast03G190600, Brast09G052500, Brast07G188700, Brast04G128200, Brast05G270600, Brast04G164800, Brast08G101700, Brast07G000600, Brast08G186900, Brast08G168300, Brast08G213200, Brast08G109300, Brast01G331400, Brast10G060300, Brast04G143500, Brast05G075700,
Brast06G145800, Brast03G011300, Brast04G070600, Brast01G303800, Brast03G284300, Brast02G370800, Brast03G294800, Brast04G206500, Brast03G226400, Brast05G175900, Brast08G217800, Brast03G012400, Brast06G235200, Brast04G264100, Brast01G323400, Brast08G074100, Brast09G122600, Brast09G144900, Brast04G107500, Brast09G167800, Brast07G101100, Brast09G005500, Brast08G246600, Brast04G140000, Brast05G117200,
Brast01G090100, Brast01G002100, Brast01G372600, Brast04G277000, Brast05G231900, Brast03G121900, Brast09G058400, Brast05G259500, Brast05G264400, Brast01G063000, Brast02G209100, Brast07G002100, Brast03G135900, Brast03G110700, Brast05G248200, Brast04G202700, Brast02G061800, Brast06G138200, Brast03G153500, Brast02G227100, Brast08G121000, Brast04G274400, Brast08G085400, Brast02G267600, Brast06G057800,
Brast05G181000, Brast01G314700, Brast05G123500, Brast07G196800, Brast03G124000, Brast03G002600, Brast02G162100, Brast04G290100, Brast04G275200, Brast04G152900, Brast10G126400, Brast05G005200, Brast05G274500, Brast06G009500, Brast08G040400, Brast01G300200, Brast08G090800, Brast02G254100, Brast07G164800, Brast01G145700, Brast07G197800, Brast01G007000, Brast03G278700, Brast05G042800, Brast07G162900,
Brast01G157300, Brast08G031900, Brast09G050700, Brast04G153600, Brast07G234300, Brast08G144200, Brast03G227100, Brast09G125100, Brast02G256200, Brast03G226900, Brast07G057000, Brast08G224500, Brast07G105800, Brast02G087500, Brast08G047300, Brast06G051700, Brast04G118400, Brast01G297800, Brast04G006500, Brast04G200000, Brast04G006400, Brast03G280100, Brast05G027000, Brast03G125700, Brast02G190800,
Brast04G046600, Brast05G008400, Brast04G043000, Brast03G058700, Brast04G217800, Brast10G162900, Brast02G162600, Brast05G008100, Brast10G101400, Brast01G012000, Brast09G124100, Brast06G234300, Brast01G198300, Brast08G183700, Brast01G230000, Brast10G125300, Brast02G156500, Brast02G044700, Brast09G206900, Brast04G045500, Brast05G165700, Brast06G038100, Brast07G057700, Brast05G162200, Brast06G046300,
Brast02G212500, Brast04G135500, Brast05G216200, Brast09G116300, Brast07G063700, Brast10G038100, Brast05G120300, Brast03G238100, Brast02G259100, Brast09G036600, Brast10G118100, Brast09G000200, Brast09G041200, Brast09G256400, Brast02G110100, Brast08G175600, Brast07G166800, Brast01G109300, Brast03G030900, Brast05G030700, Brast10G137800, Brast05G153100, Brast04G295400, Brast03G055600, Brast06G074200,
Brast09G200800, Brast02G010200, Brast05G098200, Brast02G149200, Brast07G227500, Brast01G325700, Brast08G057400, Brast08G120900, Brast07G095500, Brast09G034700, Brast03G212500, Brast06G058500, Brast04G266900, Brast05G277000, Brast04G038300, Brast02G250700, Brast05G013800, Brast03G268800, Brast02G041800, Brast06G159400, Brast01G155800, Brast06G041000, Brast01G013400, Brast08G155600, Brast04G034000,
Brast06G074000, Brast06G155700, Brast08G021400, Brast01G309800, Brast01G293600, Brast06G030600, Brast01G128000, Brast05G124100, Brast07G179300, Brast02G314200, Brast02G035700, Brast01G400500, Brast02G322600, Brast06G035000, Brast05G006300, Brast05G162100, Brast04G116500, Brast07G167000, Brast01G033600, Brast04G169600, Brast04G067300, Brast05G268600, Brast05G270200, Brast06G183400, Brast07G058200,
Brast03G261300, Brast03G113500, Brast03G243700, Brast02G365200, Brast01G326500, Brast04G163700, Brast02G119800, Brast04G046100, Brast02G230300, Brast04G256500, Brast09G029100, Brast04G046200, Brast10G052400, Brast08G173600, Brast04G305800, Brast07G201500, Brast04G219100, Brast05G051100, Brast03G138700, Brast04G100300, Brast06G001900, Brast09G013500, Brast08G226000, Brast06G164700, Brast08G186800,
Brast05G291500, Brast03G093900, Brast04G179400, Brast05G141800, Brast06G163500, Brast03G107700, Brast05G001000, Brast09G093100, Brast04G222000, Brast09G186100, Brast03G136400, Brast06G058700, Brast05G160800, Brast05G264300, Brast05G242700, Brast01G244400, Brast02G344900, Brast10G156900, Brast05G300400, Brast04G083100, Brast06G108500, Brast04G054500, Brast05G094900, Brast03G204100, Brast06G230500,
Brast09G071500, Brast09G183600, Brast08G162000, Brast07G055800, Brast01G131300, Brast01G309200, Brast02G240300, Brast03G242100, Brast08G087600, Brast07G191100, Brast10G016100, Brast08G146400, Brast02G124000, Brast03G117800, Brast01G119700, Brast09G132500, Brast06G017500, Brast10G092300, Brast02G173000, Brast08G116000, Brast02G230400, Brast01G134100, Brast08G155500, Brast09G192800, Brast05G229200,
Brast06G200900, Brast10G096100, Brast04G120100, Brast01G303500, Brast04G309000, Brast10G066900, Brast10G138400, Brast04G187400, Brast02G123100, Brast01G011800, Brast01G181800, Brast05G050400, Brast03G169700, Brast01G083000, Brast05G008900, Brast01G119100, Brast08G247200, Brast05G279200, Brast06G234400, Brast05G036000, Brast10G028400, Brast04G170400, Brast04G001400, Brast04G273400, Brast03G295200,
Brast01G381600, Brast10G098600, Brast06G132300, Brast05G234600, Brast06G209900, Brast01G233300, Brast09G081400, Brast06G078500, Brast08G057500, Brast03G026600, Brast07G134400, Brast01G384400, Brast05G219000, Brast06G029800, Brast03G042000, Brast05G146500, Brast04G191000, Brast05G049900, Brast01G001300, Brast01G189300, Brast09G169700, Brast04G287200, Brast03G238200, Brast07G229300, Brast10G038900,
Brast07G214400, Brast06G234100, Brast03G106400, Brast03G191100, Brast02G180400, Brast03G296200, Brast04G250600, Brast06G015900, Brast06G154400, Brast05G059800, Brast07G187200, Brast09G139800, Brast01G222300, Brast05G291900, Brast09G086600, Brast02G201400, Brast05G259100, Brast06G189300, Brast06G192000, Brast08G020300, Brast06G209600, Brast07G085400, Brast04G288700, Brast01G385300, Brast03G157100,
Brast02G218100, Brast08G160600, Brast04G104900, Brast02G205700, Brast04G182300, Brast01G309500, Brast08G066200, Brast05G196500, Brast06G234200, Brast03G239700, Brast06G010100, Brast03G032800, Brast09G055600, Brast02G101400, Brast09G045400, Brast05G007500, Brast08G026800, Brast10G081000, Brast02G198900, Brast08G039800, Brast01G096400, Brast07G163900, Brast01G188000, Brast06G172700, Brast08G064700,
Brast10G096500, Brast06G148200, Brast09G156200, Brast03G082100, Brast09G190000, Brast10G133000, Brast10G104600, Brast01G178000, Brast01G406800, Brast05G260600, Brast08G155900, Brast03G287700, Brast09G172600, Brast07G080600, Brast04G266500, Brast05G301900, Brast01G053000, Brast09G078900, Brast04G175300, Brast07G234400, Brast05G171200, Brast05G166900, Brast01G320200, Brast04G279100, Brast05G058300,
Brast01G227500, Brast10G059600, Brast09G258000, Brast07G178600, Brast02G114700, Brast03G041900, Brast07G027500, Brast07G014300, Brast03G162400, Brast09G214500, Brast09G126400, Brast10G121300, Brast10G053600, Brast01G064700, Brast02G265300, Brast04G215600, Brast02G368800, Brast06G090200, Brast06G178600, Brast04G224500, Brast03G123300, Brast05G020800, Brast03G241700, Brast03G295100, Brast09G180100,
Brast09G005200, Brast08G171900, Brast02G352500, Brast07G094600, Brast07G192900, Brast07G140900, Brast09G100400, Brast03G187600, Brast04G278900, Brast08G187100, Brast06G214300, Brast09G135500, Brast08G192400, Brast09G113500, Brast03G097400, Brast05G221400, Brast05G159000, Brast03G033000, Brast08G026300, Brast09G135300, Brast06G070600, Brast05G260300, Brast01G262500, Brast07G002900, Brast06G132200,
Brast02G287400, Brast07G234600, Brast07G207800, Brast05G298500, Brast06G025300, Brast07G240000, Brast02G109300, Brast05G098800, Brast01G276100, Brast03G042800, Brast08G090500, Brast08G077600, Brast05G259200, Brast10G178800, Brast02G346600, Brast08G144800, Brast02G161400, Brast06G145300, Brast02G038500, Brast04G297800, Brast07G187700, Brast10G072500, Brast07G108700, Brast03G256300, Brast02G213800,
Brast04G275400, Brast08G055800, Brast05G157400, Brast02G019500, Brast01G132900, Brast10G165700, Brast08G014500, Brast04G181400, Brast10G169400, Brast01G148900, Brast05G054800, Brast08G094000, Brast09G064300, Brast07G016000, Brast01G317000, Brast03G014300, Brast08G203500, Brast01G183500, Brast05G295100, Brast01G325300, Brast01G263900, Brast05G154000, Brast01G024300, Brast07G173600, Brast02G115100,
Brast05G275400, Brast06G146000, Brast06G193100, Brast10G033700, Brast04G323700, Brast09G207900, Brast02G302700, Brast07G134900, Brast06G050000, Brast02G316300, Brast04G097100, Brast01G371900, Brast07G201300, Brast05G030900, Brast10G082500, Brast06G198200, Brast02G379400, Brast06G211000, Brast07G206400, Brast01G192400, Brast06G091400, Brast08G063600, Brast06G130100, Brast08G211200, Brast07G046100,
Brast06G098500, Brast07G082600, Brast10G051600, Brast09G087600, Brast04G196600, Brast07G159200, Brast04G194100, Brast09G018200, Brast06G181000, Brast02G076200, Brast09G045500, Brast09G004200, Brast08G205200, Brast02G347800, Brast09G168000, Brast05G219900, Brast02G130700, Brast04G102800, Brast05G175200, Brast10G130600, Brast06G236300, Brast10G110900, Brast02G323800, Brast02G223300, Brast09G017800,
Brast03G050400, Brast03G309700, Brast10G014000, Brast02G291700, Brast01G343900, Brast02G124200, Brast08G210900, Brast05G142900, Brast03G227700, Brast10G106000, Brast02G239000, Brast05G291700, Brast07G123400, Brast06G131700, Brast07G022600, Brast04G160800, Brast02G139200, Brast01G409900, Brast07G149200, Brast05G208800, Brast09G157800, Brast06G114700, Brast05G091900, Brast08G080600, Brast03G031300,
Brast01G035400, Brast02G314400, Brast05G070800, Brast05G211800, Brast02G357100, Brast04G107700, Brast10G081800, Brast10G088300, Brast07G084500, Brast05G266400, Brast10G015700, Brast02G045900, Brast07G238200, Brast10G034000, Brast08G120400, Brast07G224400, Brast10G114600, Brast07G121800, Brast02G248900, Brast04G197200, Brast05G293100, Brast04G285500, Brast08G058400, Brast09G209800, Brast02G157500,
Brast02G207900, Brast01G254300, Brast04G296800, Brast05G290200, Brast03G119500, Brast01G067100, Brast10G053500, Brast02G033200, Brast04G238700, Brast05G048500, Brast01G001000, Brast01G257600, Brast01G230100, Brast06G234800, Brast05G067900, Brast03G173400, Brast03G018400, Brast08G145500, Brast03G032400, Brast02G008200, Brast04G247600, Brast03G053900, Brast01G213300, Brast10G039000, Brast05G063200,
Brast07G224800, Brast05G094000, Brast04G037100, Brast02G314300, Brast08G225100, Brast04G139300, Brast06G197600, Brast01G277200, Brast08G091500, Brast09G130500, Brast03G073800, Brast01G074600, Brast06G236700, Brast03G251700, Brast01G399800, Brast07G067300, Brast04G341900, Brast07G137400, Brast08G108900, Brast06G037700, Brast01G393700, Brast03G089200, Brast03G065500, Brast10G081200, Brast06G112500,
Brast09G143100, Brast01G011400, Brast01G116700, Brast01G277300, Brast05G062600, Brast03G100700, Brast10G082600, Brast06G218500, Brast08G045000, Brast04G081000, Brast08G098700, Brast04G006900, Brast01G302000, Brast01G026500, Brast04G228800, Brast03G059100, Brast07G053100, Brast08G037700, Brast02G364700, Brast03G217800, Brast06G139500, Brast02G254200, Brast05G042200, Brast01G003500, Brast09G031600,
Brast02G138900, Brast08G205700, Brast10G169000, Brast06G131900, Brast01G170200, Brast06G196300, Brast01G295400, Brast08G120000, Brast09G270400, Brast08G053800, Brast10G120700, Brast04G198700, Brast06G055000, Brast03G081400, Brast05G095300, Brast04G056100, Brast09G081700, Brast03G122500, Brast03G233800, Brast07G102800, Brast08G128600, Brast01G318800, Brast01G214900, Brast04G080800, Brast06G242500,
Brast05G154400, Brast02G378900, Brast01G006300, Brast07G010000, Brast02G338100, Brast06G182700, Brast07G088200, Brast02G113900, Brast06G210100, Brast07G143200, Brast09G015600, Brast04G299700, Brast09G143500, Brast09G204900, Brast05G192100, Brast04G089000, Brast07G190500, Brast10G000700, Brast07G007000, Brast05G253600, Brast02G282800, Brast03G119400, Brast08G231400, Brast06G196500, Brast04G314300,
Brast02G374000, Brast03G176600, Brast06G231800, Brast04G079700, Brast02G165700, Brast06G128200, Brast08G033100, Brast09G229600, Brast03G227400, Brast08G065900, Brast03G023700, Brast08G210800, Brast02G373900, Brast08G231200, Brast03G053100, Brast01G046800, Brast06G164500, Brast05G112300, Brast01G265200, Brast06G174200, Brast04G308900, Brast01G193400, Brast03G239900, Brast01G174900, Brast04G267200,
Brast04G333000, Brast02G357900, Brast01G205800, Brast04G195200, Brast10G182500, Brast09G063300, Brast02G088900, Brast07G235800, Brast03G190200, Brast01G004100, Brast02G148200, Brast09G025800, Brast05G241500, Brast05G117100, Brast08G100500, Brast05G273600, Brast08G006000, Brast08G227700, Brast02G293800, Brast01G218200, Brast06G182300, Brast04G264200, Brast08G056700, Brast06G124400, Brast08G151600,
Brast03G021300, Brast10G184200, Brast10G125500, Brast04G277300, Brast03G075900, Brast09G060300
